# FLA2
Organism: Arabidopsis thaliana
Protein name: Fasciclin-like arabinogalactan protein 2

Ligands in cell-cell communication lists:
1. AT3G05910: listed by PlantPhoneDB; from STRING
2. FLA15 (Fasciclin-like arabinogalactan protein 15): listed by PlantPhoneDB; from STRING
3. FLA18 (Fasciclin-like arabinogalactan protein 18): listed by PlantPhoneDB; from STRING
4. FLA21 (Fasciclin-like arabinogalactan protein 21): listed by PlantPhoneDB; from STRING
5. GH9B5: listed by PlantPhoneDB; from STRING
6. LRX3 (Leucine-rich repeat extensin-like protein 3): listed by PlantPhoneDB; from STRING
7. POM1: listed by PlantPhoneDB; from STRING
8. XTH4 (Xyloglucan endotransglucosylase/hydrolase protein 4): listed by PlantPhoneDB; from STRING
9. XTH8 (Probable xyloglucan endotransglucosylase/hydrolase protein 8): listed by PlantPhoneDB; from STRING